Molybdopterin biosynthesis in Mycolicibacterium agri

Class: Cofactor biosynthesis. Proteins placed by automatic annotation (unreviewed entries).

Member: molybdopterin molybdotransferase (EC 2.10.1.1). Genes: CQY20_08365 (A0A2A7N822), CQY20_01830 (A0A2A7NF57)
  adenylyl-molybdopterin + molybdate = Mo-molybdopterin + AMP + H(+) [RHEA:35047]
Member: GTP 3',8-cyclase (EC 4.1.99.22). Genes: moaA (CQY20_23400, A0A2A7MTM4), moaA (CQY20_23170, A0A2A7MTT3)
  GTP + AH2 + S-adenosyl-L-methionine = (8S)-3',8-cyclo-7,8-dihydroguanosine 5'-triphosphate + 5'-deoxyadenosine + L-methionine + A + H(+) [RHEA:49576]
Member: cyclic pyranopterin monophosphate synthase (EC 4.6.1.17). Genes: moaC (CQY20_21140, A0A2A7MW33)
  (8S)-3',8-cyclo-7,8-dihydroguanosine 5'-triphosphate = cyclic pyranopterin phosphate + diphosphate [RHEA:49580]
